Vps37d
Organism: Mus musculus (translated from human by orthology)
Identifier: Q810I0
Protein name: Vacuolar protein sorting-associated protein 37D

Regulation collected from pathway and interaction resources:
- Binding partners, no direction known: Cep55 [HPRD, SPIKE; PMID 17853893]; Tsg101 [HINT, HPRD, Wang; PMID 15218037, 33961781]